Polypeptide chain elongation in Propionibacterium ruminifibrarum

Class: Protein biosynthesis. Proteins placed by automatic annotation (unreviewed entries).

Other members. Genes: efp (PROPJV5_0086, A0A375HX45)
